Cell wall organisation > hemicellulose > xyloglucan > modification and degradation > 1,2-alpha-fucosidase
Oropetium thomaeum, MapMan bin assignment (PLAZA 5.0)

Identifier: 21.2.1.2.3
Parent bin: Cell wall organisation > hemicellulose > xyloglucan > modification and degradation

Genes assigned to this bin (1):
- Ot_Chr1_gn30768
